A KEGG organism pathway
Organism: Sulfurospirillum halorespirans (Prokaryotes > Bacteria > Campylobacterota > Sulfurospirillum)
Derived from the reference map by orthology, which does not show that the pathway is active here.

Reactions
* L-Methionine => S-Adenosyl-L-methionine. Orthophosphate + Diphosphate + S-Adenosyl-L-methionine <=> ATP + L-Methionine + H2O (R00177, EC 2.5.1.6). Catalysed by S-adenosylmethionine synthetase: SHALO_2004.
* 3-Dehydroshikimate => 3,5-Dehydroshikimate. 3-Dehydroshikimate + NADP+ <=> 3,5-Dehydroshikimate + NADPH + H+ (R12885, EC 1.1.1.25). Catalysed by shikimate dehydrogenase: SHALO_0741.

Name of this pathway: Biosynthesis of various plant secondary metabolites - Sulfurospirillum halorespirans
KEGG pathway shal00999
Class: Metabolism > Biosynthesis of other secondary metabolites
